DNA damage response > DNA repair mechanisms > base excision repair (BER) > apurinic/apyrimidinic (AP) endonuclease activities > APE1 AP-endonuclease
Ostreococcus lucimarinus, MapMan bin assignment (Mercator4 X4, Ensembl Plants 39)

Identifier: 14.5.2.10.1
Parent bin: DNA damage response > DNA repair mechanisms > base excision repair (BER) > apurinic/apyrimidinic (AP) endonuclease activities

Genes assigned to this bin (1):
- OSTLU_16969 (predicted protein)
